A KEGG organism pathway
Organism: Chitinophaga sancti (Prokaryotes > Bacteria > Bacteroidota > Chitinophaga)
Genes are placed on KEGG's reference pathway by orthology. The organism may not use every step.

Reaction sequence 1
Step 1: Pyruvate + Thiamin diphosphate => 2-(alpha-Hydroxyethyl)thiamine diphosphate. Pyruvate + Thiamin diphosphate <=> 2-(alpha-Hydroxyethyl)thiamine diphosphate + CO2 (R00014, EC 1.2.4.1). Catalysed by pyruvate dehydrogenase E1 component subunit alpha: pdhA (SIO70_17090); pyruvate dehydrogenase E1 component subunit beta: SIO70_12350.
Step 2: 2-(alpha-Hydroxyethyl)thiamine diphosphate + Enzyme N6-(lipoyl)lysine <=> [Dihydrolipoyllysine-residue acetyltransferase] S-acetyldihydrolipoyllysine + Thiamin diphosphate (R03270, EC 1.2.4.1). Catalysed by pyruvate dehydrogenase E1 component subunit alpha: pdhA; pyruvate dehydrogenase E1 component subunit beta: SIO70_12350.
Step 3: [Dihydrolipoyllysine-residue acetyltransferase] S-acetyldihydrolipoyllysine <=> Acetyl-CoA + Enzyme N6-(dihydrolipoyl)lysine. Acetyl-CoA + Enzyme N6-(dihydrolipoyl)lysine <=> CoA + [Dihydrolipoyllysine-residue acetyltransferase] S-acetyldihydrolipoyllysine (R02569, EC 2.3.1.12). Catalysed by pyruvate dehydrogenase E2 component (dihydrolipoyllysine-residue acetyltransferase): SIO70_32245.
Alternative to steps 1-3: Pyruvate => Acetyl-CoA. Pyruvate + CoA + NAD+ <=> Acetyl-CoA + CO2 + NADH + H+ (R00209, EC 1.2.1.104). Catalysed by pyruvate dehydrogenase E1 component subunit alpha: pdhA; pyruvate dehydrogenase E1 component subunit beta: SIO70_12350; dihydrolipoyl dehydrogenase: lpdA (SIO70_27635); pyruvate dehydrogenase E2 component (dihydrolipoyllysine-residue acetyltransferase): SIO70_32245. Alternatively: 2 Reduced ferredoxin + Acetyl-CoA + CO2 + 2 H+ <=> 2 Oxidized ferredoxin + Pyruvate + CoA (R01196, EC 1.2.7.1, 1.2.7.11). Catalysed by 2-oxoglutarate/2-oxoacid ferredoxin oxidoreductase subunit alpha: SIO70_07110; 2-oxoglutarate/2-oxoacid ferredoxin oxidoreductase subunit beta: SIO70_06300; pyruvate-ferredoxin/flavodoxin oxidoreductase: nifJ (SIO70_24305). Alternatively: Pyruvate + CoA + Oxidized flavodoxin <=> Acetyl-CoA + CO2 + Reduced flavodoxin (R10866, EC 1.2.8.1). Catalysed by pyruvate-ferredoxin/flavodoxin oxidoreductase: nifJ.
Step 4: Enzyme N6-(dihydrolipoyl)lysine <=> Enzyme N6-(lipoyl)lysine. Enzyme N6-(dihydrolipoyl)lysine + NAD+ <=> Enzyme N6-(lipoyl)lysine + NADH + H+ (R07618, EC 1.8.1.4). Catalysed by dihydrolipoyl dehydrogenase: lpdA.

Reaction sequence 2
Step 1: Phosphoenolpyruvate + CO2 => Oxaloacetate. Orthophosphate + Oxaloacetate <=> H2O + Phosphoenolpyruvate + CO2 (R00345, EC 4.1.1.31). Catalysed by phosphoenolpyruvate carboxylase: SIO70_08635.
Step 2: Oxaloacetate <=> (S)-Malate. (S)-Malate + NAD+ <=> Oxaloacetate + NADH + H+ (R00342, EC 1.1.1.37). Catalysed by malate dehydrogenase: mdh (SIO70_09450).

Further reactions
(S)-Malate <=> Pyruvate + CO2. (S)-Malate + NADP+ <=> Pyruvate + CO2 + NADPH + H+ (R00216, EC 1.1.1.40). Catalysed by malate dehydrogenase (oxaloacetate-decarboxylating)(NADP+): SIO70_07340.
Acetyl phosphate <=> Acetate. ATP + Acetate <=> ADP + Acetyl phosphate (R00315, EC 2.7.2.1). Catalysed by acetate kinase: SIO70_24940.
Pyruvate <=> Phosphoenolpyruvate. ATP + Pyruvate + H2O <=> AMP + Phosphoenolpyruvate + Orthophosphate (R00199, EC 2.7.9.2). Catalysed by pyruvate, water dikinase: ppsA (SIO70_19110).
Phosphoenolpyruvate => Pyruvate. ATP + Pyruvate <=> ADP + Phosphoenolpyruvate (R00200, EC 2.7.1.40). Catalysed by pyruvate kinase: pyk (SIO70_12545).
Acetyl phosphate => Acetate. Acetyl phosphate + H2O <=> Acetate + Orthophosphate (R00317, EC 3.6.1.7). Catalysed by acylphosphatase: SIO70_27325.
Acetyl-CoA + Formate <=> Pyruvate. Acetyl-CoA + Formate <=> CoA + Pyruvate (R00212, EC 2.3.1.54). Catalysed by formate C-acetyltransferase: pflB (SIO70_22335).
Acetate <=> Acetyl adenylate. ATP + Acetate <=> Diphosphate + Acetyl adenylate (R00316, EC 6.2.1.1). Catalysed by acetyl-CoA synthetase: acs (SIO70_05845).
Acetyl adenylate <=> Acetyl-CoA. Acetyl adenylate + CoA <=> AMP + Acetyl-CoA (R00236, EC 6.2.1.1). Catalysed by acetyl-CoA synthetase: acs.
Acetyl-CoA => Acetoacetyl-CoA. 2 Acetyl-CoA <=> CoA + Acetoacetyl-CoA (R00238, EC 2.3.1.9). Catalysed by acetyl-CoA C-acetyltransferase: SIO70_12340.
Pyruvate => Acetate. Pyruvate + Ubiquinone + H2O <=> Acetate + Ubiquinol + CO2 (R03145, EC 1.2.5.1). Catalysed by pyruvate dehydrogenase (quinone): poxB (SIO70_24780).
Acetyl-CoA => Malonyl-CoA. ATP + Acetyl-CoA + HCO3- <=> ADP + Orthophosphate + Malonyl-CoA (R00742, EC 6.4.1.2). Catalysed by acetyl-CoA carboxylase, biotin carboxylase subunit: accC (SIO70_08885), accC (SIO70_09470); acetyl-CoA carboxylase carboxyl transferase subunit alpha: SIO70_29650; acetyl-CoA carboxylase carboxyl transferase subunit beta: accD (SIO70_21825); acetyl-CoA carboxylase biotin carboxyl carrier protein: accB (SIO70_09465).
Acetyl-CoA => alpha-Isopropylmalate. alpha-Isopropylmalate + CoA <=> Acetyl-CoA + 3-Methyl-2-oxobutanoic acid + H2O (R01213, EC 2.3.3.13). Catalysed by 2-isopropylmalate synthase: SIO70_11325.
(R)-Lactate <=> Pyruvate. (R)-Lactate + NAD+ <=> Pyruvate + NADH + H+ (R00704, EC 1.1.1.28). Catalysed by D-lactate dehydrogenase: SIO70_18185.
Oxaloacetate <=> Phosphoenolpyruvate. ATP + Oxaloacetate <=> ADP + Phosphoenolpyruvate + CO2 (R00341, EC 4.1.1.49). Catalysed by phosphoenolpyruvate carboxykinase (ATP): pckA (SIO70_31505).
Phosphoenolpyruvate => Pyruvate. Nucleoside triphosphate + Pyruvate <=> NDP + Phosphoenolpyruvate (R02320, EC 2.7.1.40). Catalysed by pyruvate kinase: pyk.
(S)-Malate <=> Fumarate. (S)-Malate <=> Fumarate + H2O (R01082, EC 4.2.1.2). Catalysed by fumarate hydratase, class II: fumC (SIO70_02785).
(S)-Malate <=> Oxaloacetate. (S)-Malate + FAD <=> Oxaloacetate + FADH2 (R01257, EC 1.1.5.4). Catalysed by malate dehydrogenase (quinone): SIO70_12855.
Ethanol <=> Acetaldehyde. Ethanol + NADP+ <=> Acetaldehyde + NADPH + H+ (R00746, EC 1.1.1.2). Catalysed by alcohol dehydrogenase (NADP+): SIO70_13730.
Acetaldehyde <=> Acetyl-CoA. Acetaldehyde + CoA + NAD+ <=> Acetyl-CoA + NADH + H+ (R00228, EC 1.2.1.10). Catalysed by acetaldehyde dehydrogenase / alcohol dehydrogenase: adhE (SIO70_19765).
Acetaldehyde <=> Acetate. Acetaldehyde + NAD+ + H2O <=> Acetate + NADH + H+ (R00710, EC 1.2.1.3). Catalysed by aldehyde dehydrogenase (NAD+): SIO70_01210, SIO70_03700.
Acetaldehyde <=> Acetate. Acetaldehyde + NADP+ + H2O <=> Acetate + NADPH + H+ (R00711, EC 1.2.1.-). Catalysed by aldehyde dehydrogenase: SIO70_20305.
Ethanol <=> Acetaldehyde. Ethanol + NAD+ <=> Acetaldehyde + NADH + H+ (R00754, EC 1.1.1.1). Catalysed by S-(hydroxymethyl)glutathione dehydrogenase / alcohol dehydrogenase: SIO70_23790; acetaldehyde dehydrogenase / alcohol dehydrogenase: adhE; alcohol dehydrogenase, propanol-preferring: SIO70_19120.
(R)-S-Lactoylglutathione => (R)-Lactate. (R)-S-Lactoylglutathione + H2O <=> Glutathione + (R)-Lactate (R01736, EC 3.1.2.6). Catalysed by hydroxyacylglutathione hydrolase: SIO70_03560.
(R)-S-Lactoylglutathione <=> Methylglyoxal. (R)-S-Lactoylglutathione <=> Glutathione + Methylglyoxal (R02530, EC 4.4.1.5). Catalysed by lactoylglutathione lyase: SIO70_20550.

Compounds on the reference map, across all species
Pyruvate; Acetyl-CoA; Acetate; Oxaloacetate; Succinate; Formate; Thiamin diphosphate; Phosphoenolpyruvate; Malonyl-CoA; Acetaldehyde; Fumarate; (S)-Malate; (S)-Lactate; Acetyl phosphate; (R)-Lactate; Acetoacetyl-CoA; (S)-Lactaldehyde; Ethanol; Methylglyoxal; (R)-Lactaldehyde; (R)-2-Hydroxybutane-1,2,4-tricarboxylate; (R)-2-Ethylmalate; alpha-Isopropylmalate; Acetylenedicarboxylate; (R)-S-Lactoylglutathione; 2-Hydroxyethylenedicarboxylate; 2-(alpha-Hydroxyethyl)thiamine diphosphate; Acetyl adenylate; 2-Propylmalate; Enzyme N6-(lipoyl)lysine; Enzyme N6-(dihydrolipoyl)lysine; [Dihydrolipoyllysine-residue acetyltransferase] S-acetyldihydrolipoyllysine

This pathway is Pyruvate metabolism - Chitinophaga sancti.
KEGG pathway csac00620
Class: Metabolism > Carbohydrate metabolism

Modules complete in this genome
CAM (Crassulacean acid metabolism), dark (M00168)
Pyruvate oxidation, pyruvate => acetyl-CoA (M00307)

Related pathways
Glycolysis / Gluconeogenesis; Citrate cycle (TCA cycle); Fatty acid biosynthesis; Alanine, aspartate and glutamate metabolism; Glycine, serine and threonine metabolism; Valine, leucine and isoleucine biosynthesis; Lysine biosynthesis; Glyoxylate and dicarboxylate metabolism; Propanoate metabolism; Butanoate metabolism; Nicotinate and nicotinamide metabolism; Biosynthesis of enediyne antibiotics
